CTP biosynthesis via de novo pathway in Ligilactobacillus equi DPC 6820

Class: Pyrimidine metabolism. Proteins placed by automatic annotation (unreviewed entries).

Sub-pathway: UDP from UMP (UMPK route)
Step 1 of 1: UMP kinase (EC 2.7.4.22). Genes: pyrH (LEQ_1024, V7HYK1)
  UMP + ATP = UDP + ADP [RHEA:24400]

Sub-pathway: CTP from UDP
Step 2 of 2: CTP synthase (glutamine hydrolyzing) (EC 6.3.4.2). Genes: pyrG (LEQ_0647, V7HXH6)
  UTP + L-glutamine + ATP + H2O = CTP + L-glutamate + ADP + phosphate + 2 H(+) [RHEA:26426]
  UTP + NH4(+) + ATP = CTP + ADP + phosphate + 2 H(+) [RHEA:16597]
  L-glutamine + H2O = L-glutamate + NH4(+) [RHEA:15889]
